4 hydroxyphenylacetate catabolism in Microbacterium oxydans
Subsystem of EMBL GEMs Microbacterium oxydans, a genome-scale metabolic model of Microbacterium oxydans. It holds 6 reactions and 7 genes.
The model file names no subsystems; reactions are grouped by the subsystem or pathway that their identifiers have in BiGG, VMH, KEGG or MetaCyc, so a group may be only a fragment of its pathway.

reaction | equation | compartment | EC | gene rule | PMID
4 hydroxyphenylacetate 3 monooxygenase nadh | H+ + NADH + O2 + 4-Hydroxyphenylacetate → H2O + NAD+ + 3-4-Dihydroxyphenylacetate | cytosol | 1.14.14.9 | WP_091030508.1 | -
3 4 dihydroxyphenylacetate 2 3 dioxygenase | O2 + 3-4-Dihydroxyphenylacetate → H+ + 2-Hydroxy-5-carboxymethylmuconate-Semialdehyde | cytosol | 1.13.11.15 | - | -
4 carboxy 2 hydroxymuconate 6 semialdehyde dehydrogenase | H2O + NAD+ + 2-Hydroxy-5-carboxymethylmuconate-Semialdehyde → 2 H+ + NADH + 5-Carboxymethyl-2-hydroxymuconate | cytosol | 1.2.1.60 | WP_091034674.1 or WP_091034927.1 | -
5 carboxy 2 oxohept 3 enedioate decarboxylation | H+ + 5-Carboxy-2-oxohept-3-enedioate → CO2 + 2-Hydroxyhepta-2-4-dienedioate | cytosol | - | WP_091027422.1 or WP_091030859.1 | -
2hh24dd hydratase | H2O + 2-Hydroxyhepta-2-4-dienedioate → 4-Hydroxy-2-ketopimelate | cytosol | - | WP_091034677.1 | -
4h2kpi Lyase | 4-Hydroxy-2-ketopimelate → Pyruvate + Succinic semialdehyde | cytosol | 4.1.2.52 | WP_091034679.1 | -